Organism: Elaeis guineensis
Source: OilpalmCyc enzyme list, placed on PMN pathways by enzyme name (computationally predicted pathway/genome database)

Reactions in order:
1. a ferrohemoglobin [in] + nitrite [in] + H+ [in] => a ferrihemoglobin [in] + nitric oxide [in] + OH- [in] (EC 1.7.2)
   enzyme: nitrite reducase, encoded by p5.00_sc00030_p0040
2. 3 ferrohemoglobin [in] + nitric oxide [in] + 3 H+ [in] => 3 ferrihemoglobin [in] + hydroxylamine [in] (EC 1.7.2)
   no enzyme is linked to this step in the database
3. 2 ferrohemoglobin [in] + hydroxylamine [in] + 2 H+ [in] => 2 ferrihemoglobin [in] + ammonium [in] + OH- [in] (EC 1.7.2)
   enzyme: hydroxylamine reductase, encoded by p5.00_sc00030_p0040

Genes (1): p5.00_sc00030_p0040

The pathway described above is: nitrite reduction (hemoglobin)

Identifier: PWY-7683
Pathway class: Nitrogen Compound Metabolism
Evidence in the reference record: computational

Summary (from the reference record of this pathway):
Summary from MetaCyc:

Globin proteins are ubiquitous in living organisms and carry out a variety of functions related to the ability of their prosthetic heme group to bind gaseous ligands, such as oxygen, nitric oxide (NO), and carbon monoxide. In addition to binding gases, they catalyze important reactions with nitrogen oxide species, such as NO dioxygenation and nitrite reduction [PMID 24477516].

One such reaction catalyzed by globins that has received increasing attention is the formation of NO from nitrite, due to its potential as a hypoxic NO signaling mechanism. In mammals NO is mainly produced by NO synthases (see EC 1.14.13.39 and EC 1.14.13.165). Mammalian hemoglobins including myoglobin, blood cell hemoglobin, neuroglobin, and cytoglobin, were all shown to reduce nitrite to form nitric oxide, but with very slow rate constants, making it unlikely that they contribute significantly to NO production.

On the other hand, hemoglobins from plants and cyanobacteria, which are not oxygen transporters, have been shown to catalyze this conversion at much higher rates, up to 10-fold higher than animal hemoglobins [PMID 21495624]. These organisms, when under hypoxic conditions, contain much higher (millimolar) nitrite concentrations (resulting from their assimilatory nitrogen metabolism). These rate constants, along with the relatively high concentrations of nitrite present during hypoxia, suggest that plant and cyanobacterial hemoglobins could serve as anaerobic nitrite reductases in vivo.

While the fate of NO is not yet known with certainty, it has been shown that the plant and cyanobacterial enzymes can also reduce hydroxylamine to ammonium, at rates 100-2500 times faster than animal hemoglobins [PMID 22080728]. The authors proposed that during extreme hypoxia plant and cyanobacterial hemoglobins catalyze the sequential reduction of nitrite to ammonium in a series of steps similar to that observed in siroheme containing nitrite/sulfite reductases, including the one-electron reduction of nitrite to nitric oxide, the three-electron reduction of nitric oxide to hydroxylamine, and the two-electron reduction of hydroxylamine to ammonium [PMID 22080728].
